RNA processing > RNA homeostasis > Exon Junction complex (EJC) > core components > helicase component eIF4A3
Zea mays, MapMan bin assignment (MapMan store resource 537)

Identifier: 16.4.5.1.1
Parent bin: RNA processing > RNA homeostasis > Exon Junction complex (EJC) > core components

Genes assigned to this bin (1):
- LOC732749 (RH2 protein-like)
